# Inactive Dual specificity mitogen-activated protein kinase kinase 1 (Dual specificity mitogen-activated protein kinase kinase 6, MAP2K6, UniProt Q5E9X2)

Organism: Bos taurus
EC: 2.7.12.2

## Function
Dual specificity protein kinase which acts as an essential component of the MAP kinase signal transduction pathway. With MAP3K3/MKK3, catalyzes the concomitant phosphorylation of a threonine and a tyrosine residue in the MAP kinases p38 MAPK11, MAPK12, MAPK13 and MAPK14 and plays an important role in the regulation of cellular responses to cytokines and all kinds of stresses. Especially, MAP2K3/MKK3 and MAP2K6/MKK6 are both essential for the activation of MAPK11 and MAPK13 induced by environmental stress, whereas MAP2K6/MKK6 is the major MAPK11 activator in response to TNF. MAP2K6/MKK6 also phosphorylates and activates PAK6. The p38 MAP kinase signal transduction pathway leads to direct activation of transcription factors. Nuclear targets of p38 MAP kinase include the transcription factors ATF2 and ELK1. Within the p38 MAPK signal transduction pathway, MAP3K6/MKK6 mediates phosphorylation of STAT4 through MAPK14 activation, and is therefore required for STAT4 activation and STAT4-regulated gene expression in response to IL-12 stimulation. The pathway is also crucial for IL-6-induced SOCS3 expression and down-regulation of IL-6-mediated gene induction; and for IFNG-dependent gene transcription. Has a role in osteoclast differentiation through NF-kappa-B transactivation by TNFSF11, and in endochondral ossification and since SOX9 is another likely downstream target of the p38 MAPK pathway. MAP2K6/MKK6 mediates apoptotic cell death in thymocytes. Acts also as a regulator for melanocytes dendricity, through the modulation of Rho family GTPases (By similarity).

## Reactions it takes part in
Inactive Dual specificity mitogen-activated protein kinase kinase 1 => Active Dual specificity mitogen-activated protein kinase kinase 1; catalysed by RAF proto-oncogene serine/threonine-protein kinase recruited by GTPase HRas